Phosphatidylinositol signaling pathway in Scleropages formosus

Class: Signal transduction. Proteins placed by automatic annotation (unreviewed entries).

Member. Genes: LOC108920556 (A0A8C9RLE4), INPP4A (A0A8C9VBK1)
  1D-myo-inositol 3,4-bisphosphate + H2O = 1D-myo-inositol 3-phosphate + phosphate [RHEA:43388]
  1D-myo-inositol 1,3,4-trisphosphate + H2O = 1D-myo-inositol 1,3-bisphosphate + phosphate [RHEA:43392]
Member. Genes: INPP4A (A0A8C9QWD0), LOC108920556 (A0A8C9RQL0)
  1D-myo-inositol 1,3,4-trisphosphate + H2O = 1D-myo-inositol 1,3-bisphosphate + phosphate [RHEA:43392]
  1D-myo-inositol 3,4-bisphosphate + H2O = 1D-myo-inositol 3-phosphate + phosphate [RHEA:43388]
